Exchange and demand reactions in Saccharomonospora cyanea NA 134
Subsystem of EMBL GEMs Saccharomonospora cyanea NA 134, a genome-scale metabolic model of Saccharomonospora cyanea NA 134. It holds 185 reactions.

Boundary reactions, extracellular space, both ways: (S)-Propane-1,2-diol; D-Glucose; H2O; 2-Dehydro-D-gluconate; H+; 2-Phosphoglycolate; L-Leucine; 3 Hydroxyphenylacetic acid; 4-Hydroxybenzaldehyde; 4-Hydroxybenzoate; L-Alanine; Chloride; 5-Dehydro-D-gluconate; Dextrin; Starch; L-Arabinose; L Arabinitol; 4-Aminobutanoate; Acetoacetate; N-Acetyl-D-glucosamine; Acetate; Choline; N-Acetylneuraminate; Phosphate; R Acetoin; Acetyl-cystine-bimane; Ammonium; Agmatine; 2-Oxoglutarate; L-Malate; D-Alanyl-D-alanine; D-Alanine; L-Glutamine; Glycine; L-Threonine; L-Arginine; Cys-Gly; Maltose; Maltotriose; N-Acetyl-D-glucosamine(anhydrous)N-Acetylmuramic acid; D Arabinose; Fe3+; L-Lysine; Ornithine; Arsenite; Arsenate; Potassium; L-Proline; Beta-Alanine; Cellobiose; Methanol; Bimane; Butanol; Butanesulfonate; Butanesulfonate; Butyrate (n-C4:0); Benzaldehyde; Benzoate; Calcium; Citrate; Magnesium; Mn2+; Co2+; Zinc; Succinate; Formate; Oxalate; CO2; Carbon monoxide; Cu2+; Cu+; O2; L-Glutamate; Diacetyl; Decanoate (n-C10:0); Dodecanoate (n-C12:0); D-Lactate; Deoxyribose; D-Serine; D-Galacturonate; Octadecenoate (n-C18:1); Ethanesulfonate; Ethanesulfonate; Ethanol; H2; Fe2+; Enterochelin; L-Fucose; Fumarate; D-Galactose; D-Galactonate; D Galactarate; D-Galactarate; Reduced glutathione; D-Gluconate; D Gluconate; D-Glucarate; D-Glucuronate; Beta-1,3/1,4-glucan (Barley, n=6, Glc beta1->3,4 Glc); Beta-1,3/1,4-glucan (Barley, n=4, Glc beta1->3,4 Glc); D-Glyceraldehyde; Glycine betaine; Glycogen; Glycerol; Guanine; Hydrogen sulfide; 3-hydroxycinnamic acid; Protoheme; Hexanesulfonate; L-Histidine; 4-Hydroxyphenylacetate; 3-(3-hydroxy-phenyl)propionate; Hypoxanthine; Taurine; Isocitrate; Indole 3 acetaldehyde; L-Idonate; L-Isoleucine; Myo-Inositol; Isethionic acid; Isethionate; Alpha L Arabinan; Lactose; L-Lactate; Laminaribiose; D-Malate; Maltoheptaose; Maltotetraose; Mannotetraose; Two linked disacharide pentapeptide murein units (uncrosslinked, middle of chain); Two disacharide linked murein units, pentapeptide crosslinked tetrapeptide (A2pm->D-ala) (middle of chain); Two disacharide linked murein units, pentapeptide corsslinked tripeptide (A2pm->A2pm) (middle of chain); Three linked disacharide pentapeptide murein units (uncrosslinked, middle of chain); Three disacharide linked murein units (pentapeptide crosslinked tetrapeptide (A2pm->D-ala) tetrapeptide corsslinked tetrapeptide (A2pm->D-ala)) (middle of chain); Melibiose; L-Methionine; Molybdate; Undecaprenyl-diphospho-N-acetylmuramoyl-(N-acetylglucosamine)-L-ala-D-glu-meso-2,6-diaminopimeloyl-D-ala-D-ala; Undecaprenyl diphosphate; Methanesulfonate; Nitrite; Nitrate; Nitric oxide; Undecaprenyl diphosphate galactose-rhamnose-mannose-abequose-acetyl; Octanoate (n-C8:0); Phenylacetic acid; (R)-Pantothenate; Propionate (n-C3:0); 1-Propanol; L-Prolinylglycine.

Boundary reactions, extracellular space, both ways: Pyruvate; Sulfate; Urate; L-Valine; Raffinose; Ribitol; Spermidine; Urea; D-Ribose; L-Rhamnose; Salmochelin-S4; D-Sorbitol; Shikimate; Sulfur; Sulfoacetate; Sulfoacetate; D-tartrate; L-tartrate; Toluene; Trehalose; Vanillin; Vanillate; Xanthine; Xylan (12 backbone units, 3 glcur side chain); Xylan (4 backbone units, 1 glcur side chain); Xylan (8 backbone units, 2 glcur side chain); Xylotriose; D-Xylose; Xylobiose.

Boundary reactions, cytosol, leaves the system: 4-Hydroxy-benzyl alcohol; 5'-deoxyribose; Aminoacetaldehyde; Bis-molybdopterin guanine dinucleotide; Lipoate (protein bound); Siroheme.